A KEGG organism pathway
Organism: Shewanella japonica (Prokaryotes > Bacteria > other Gammaproteobacteria > Shewanella)
Projected from a reference pathway through KEGG orthologs, so not all of it need apply to this organism.

Interactions and regulation (reference wiring, genes placed by orthology):
  Orthophosphate is linked to SJ2017_2872 [phoR] (relation type not given).
  SJ2017_2872 [phoR] activates SJ2017_2873 [phoB] by phosphorylation.
  SJ2017_2873 [phoB] induces expression of SJ2017_0712 [ALP].
  Nitrate/Nitrite is linked to SJ2017_3430 [narQ] (relation type not given).
  SJ2017_3430 [narQ] activates SJ2017_3431 [narP] by phosphorylation.
  Magnesium cation is linked to SJ2017_3024 [phoQ]/SJ2017_1648 [phoQ] (relation type not given).
  SJ2017_3024 [phoQ]/SJ2017_1648 [phoQ] activates SJ2017_3023 [phoP]/SJ2017_1649 [phoP] by phosphorylation.
  Polymyxin B is linked to SJ2017_3024 [phoQ]/SJ2017_1648 [phoQ] (relation type not given).
  Potassium cation is linked to SJ2017_0155 [envZ] (relation type not given).
  SJ2017_0155 [envZ] activates SJ2017_0156 [ompR] by phosphorylation.
  SJ2017_0238 [cpxA] activates SJ2017_0239 [cpxR]/SJ2017_2145 [cpxR] by phosphorylation.
  D-Glucose is linked to SJ2017_2859 [rcsF] (relation type not given).
  SJ2017_3093 [csrA] induces expression of SJ2017_3112 [barA].
  SJ2017_3112 [barA] activates SJ2017_2667 [uvrY] by phosphorylation.
  SJ2017_2529 [baeS] activates SJ2017_2528 [baeR]/SJ2017_0810 [baeR] by phosphorylation.
  SJ2017_0339 [desK] activates SJ2017_0338 [desR] by phosphorylation.
  SJ2017_1399 [glnD]/SJ2017_1126 [glnD] activates SJ2017_1285 [glnB].
  SJ2017_1285 [glnB] activates SJ2017_0250 [glnL].
  SJ2017_0250 [glnL] activates SJ2017_0249 [glnG] by phosphorylation.
  SJ2017_0249 [glnG] induces expression of SJ2017_0254 [glnA].
  Nitrogen is linked to SJ2017_0250 [glnL] (relation type not given).
  SJ2017_0501 [atoC] induces expression of SJ2017_1481 [ACAT].
  SJ2017_3639 [rpoN] induces expression of SJ2017_0408 [pilA].
  The complex of SJ2017_2918 [cheA] + SJ2017_2997 [aer] group (SJ2017_2997 [aer], SJ2017_1369 [aer], SJ2017_3005 [mcp], SJ2017_3856 [mcp], SJ2017_2232 [mcp], SJ2017_0473 [mcp], SJ2017_4061 [mcp], SJ2017_3280 [mcp], SJ2017_2418 [mcp], SJ2017_0831 [mcp], SJ2017_1757 [mcp], SJ2017_3510 [mcp], SJ2017_1816 [mcp], SJ2017_0126 [mcp], SJ2017_0146 [mcp], SJ2017_1101 [mcp]) + SJ2017_2913 [cheW]/SJ2017_2914 [cheW] activates SJ2017_0647 [cheY]/SJ2017_2920 [cheY], SJ2017_2917 [cheB] and SJ2017_2961 [cheV]/SJ2017_2358 [cheV]/SJ2017_2806 [cheV] by phosphorylation.
  SJ2017_2917 [cheB] inhibits SJ2017_2997 [aer] group by demethylation.
  SJ2017_2960 [cheR] activates SJ2017_2997 [aer] group by methylation.
  Fe-enterobactin is linked to SJ2017_0880 [pfeS] (relation type not given).
  SJ2017_0880 [pfeS] activates SJ2017_0879 [pfeR] by phosphorylation.
  Tetrathionate is linked to SJ2017_3761 [ttrS] (relation type not given).
  SJ2017_3761 [ttrS] activates SJ2017_3762 [ttrR] by phosphorylation.
  SJ2017_2942 [flrA] induces expression of SJ2017_2941 [flrB].
  SJ2017_2941 [flrB] activates SJ2017_2940 [flrC]/SJ2017_0299 [flrC] by phosphorylation.
  SJ2017_3639 [rpoN] induces expression of SJ2017_2941 [flrB].
  SJ2017_0951 [regB] activates SJ2017_0952 [regA] by phosphorylation.
  SJ2017_0952 [regA] induces expression of SJ2017_3564 [UQCRFS1], SJ2017_3563 [CYTB], SJ2017_3562 [CYC1], SJ2017_2059 [ccoN], SJ2017_2058 [ccoO], SJ2017_2057 [ccoQ], SJ2017_2056 [ccoP], SJ2017_3009 [cydA], SJ2017_3008 [cydB] and SJ2017_3007 [cydX].
  SJ2017_2963 [flgM]/SJ2017_0290 [flgM] inhibits SJ2017_2921 [fliA]/SJ2017_0269 [fliA].

Genes:
  SJ2017_2872: phosphate regulon sensor histidine kinase PhoR [K07636; EC 2.7.13.3]
  SJ2017_2873: phosphate regulon transcriptional regulatory protein PhoB [K07657]
  SJ2017_0712: Alkaline phosphatase [K01077; EC 3.1.3.1]
  SJ2017_2068: hypothetical protein [K01113; EC 3.1.3.1]
  SJ2017_4162: phosphate ABC transporter substrate-binding protein [K02040]
  SJ2017_2869: Phosphate binding protein [K02040]
  SJ2017_3024: Sensor protein PhoQ [K07637; EC 2.7.13.3]
  SJ2017_1648: histidine kinase [K07637; EC 2.7.13.3]
  SJ2017_3023: transcriptional regulator [K07660]
  SJ2017_1649: transcriptional regulator [K07660]
  SJ2017_0155: two-component sensor histidine kinase [K07638; EC 2.7.13.3]
  SJ2017_0156: two-component response regulator OmpR [K07659]
  SJ2017_0238: sensor histidine kinase [K07640; EC 2.7.13.3]
  SJ2017_0239: DNA-binding response regulator [K07662]
  SJ2017_2145: DNA-binding response regulator [K07662]
  SJ2017_2529: sensor histidine kinase [K07642; EC 2.7.13.3]
  SJ2017_2528: DNA-binding response regulator [K07664]
  SJ2017_0810: transcriptional regulator [K07664]
  SJ2017_0206: RND transporter [K07798]
  SJ2017_0205: Heavy metal efflux pump CzcA [K07787]
  SJ2017_2947: flagellin [K02406]
  SJ2017_2948: flagellin [K02406]
  SJ2017_0276: Flagellin [K02406]
  SJ2017_2921: RNA polymerase sigma factor FliA [K02405]
  SJ2017_0269: RNA polymerase sigma factor FliA [K02405]
  SJ2017_2891: flagellar motor protein PomA [K02556]
  SJ2017_0268: chemotaxis protein MotA [K02556]
  SJ2017_0704: two-component system response regulator ArcA [K07773]
  SJ2017_0188: Heme A synthase [K02259; EC 1.17.99.9]
  SJ2017_0001: Chromosomal replication initiator protein DnaA [K02313]
  SJ2017_0880: sensor histidine kinase [K19609; EC 2.7.13.3]
  SJ2017_0879: DNA-binding response regulator [K19610]
  SJ2017_0683: Anaerobic C4-dicarboxylate transporter [K07792]
  SJ2017_3295: malate dehydrogenase [K00027; EC 1.1.1.38]
  SJ2017_4114: ABC transporter [K09697; EC 7.2.2.4]
  SJ2017_4115: transporter [K09696]
  SJ2017_3430: two-component system sensor histidine kinase NarQ [K07674; EC 2.7.13.3]
  SJ2017_3431: DNA-binding response regulator [K07685]
  SJ2017_2859: hypothetical protein [K06080]
  SJ2017_3112: Multi-sensor hybrid histidine kinase [K07678; EC 2.7.13.3]
  SJ2017_2667: two-component system response regulator UvrY [K07689]
  SJ2017_3093: carbon storage regulator [K03563]
  SJ2017_2125: serine hydrolase [K01467; EC 3.5.2.6]
  SJ2017_0339: Sensor histidine kinase DesK [K07778; EC 2.7.13.3]
  SJ2017_0338: DNA-binding response regulator [K07693]
  SJ2017_1399: [protein-PII] uridylyltransferase [K00990; EC 2.7.7.59]
  SJ2017_1126: [protein-PII] uridylyltransferase [K00990; EC 2.7.7.59]
  SJ2017_1285: Nitrogen regulatory protein P-II [K04751]
  SJ2017_0250: Nitrogen regulation protein NR(II) [K07708; EC 2.7.13.3]
  SJ2017_0249: Nitrogen regulation protein NR(I) [K07712]
  SJ2017_0254: glutamine synthetase [K01915; EC 6.3.1.2]
  SJ2017_0501: sigma-54-dependent Fis family transcriptional regulator [K07714]
  SJ2017_1481: Acetyl-CoA acetyltransferase [K00626; EC 2.3.1.9]
  SJ2017_3639: RNA polymerase sigma-54 factor [K03092]
  SJ2017_0408: Type IV pilus assembly protein PilA [K02650]
  SJ2017_1999: Ni/Fe-hydrogenase b-type cytochrome subunit [K03620]
  SJ2017_2960: chemotaxis protein CheR [K00575; EC 2.1.1.80]
  SJ2017_3005: chemotaxis protein [K03406]
  SJ2017_3856: hypothetical protein [K03406]
  SJ2017_2232: chemotaxis protein [K03406]
  SJ2017_0473: chemotaxis protein [K03406]
  SJ2017_4061: chemotaxis protein [K03406]
  SJ2017_3280: methyl-accepting chemotaxis protein [K03406]
  SJ2017_2418: chemotaxis protein [K03406]
  SJ2017_0831: chemotaxis protein [K03406]
  SJ2017_1757: chemotaxis protein [K03406]
  SJ2017_3510: Methyl-accepting chemotaxis sensory transducer [K03406]
  SJ2017_1816: methyl-accepting chemotaxis protein [K03406]
  SJ2017_0126: chemotaxis protein [K03406]
  SJ2017_0146: chemotaxis protein [K03406]
  SJ2017_1101: methyl-accepting chemotaxis protein [K03406]
  SJ2017_2997: Methyl-accepting chemotaxis protein [K03776]
  SJ2017_1369: Methyl-accepting chemotaxis protein [K03776]
  SJ2017_2913: chemotaxis protein CheW [K03408]
  SJ2017_2914: hypothetical protein [K03408]
  SJ2017_2918: chemotaxis protein CheA [K03407; EC 2.7.13.3]
  SJ2017_0647: response regulator [K03413]
  SJ2017_2920: response regulator [K03413]
  SJ2017_2917: two-component system response regulator protein-glutamate methylesterase [K03412; EC 3.1.1.61, 3.5.1.44]
  SJ2017_2961: Chemotaxis protein CheV [K03415]
  SJ2017_2358: chemotaxis protein CheW [K03415]
  SJ2017_2806: chemotaxis protein CheW [K03415]
  SJ2017_3761: Histidine kinase [K13040; EC 2.7.13.3]
  SJ2017_3762: DNA-binding response regulator [K13041]
  SJ2017_2942: Flagellar regulatory protein FleQ [K10941]
  SJ2017_2941: Flagellar sensor histidine kinase FleS [K10942; EC 2.7.13.3]
  SJ2017_2940: Flagellar regulatory protein FleQ [K10943]
  SJ2017_0299: Flagellar regulatory protein FleQ [K10943]
  SJ2017_3548: transcriptional regulator Crp [K10914]
  SJ2017_1310: Glutaminase [K01425; EC 3.5.1.2]
  SJ2017_0951: histidine kinase [K15011; EC 2.7.13.3]
  SJ2017_0952: DNA-binding response regulator [K15012]
  SJ2017_3564: Ubiquinol-cytochrome c reductase iron-sulfur subunit [K00411; EC 7.1.1.8]
  SJ2017_3563: Cytochrome b [K00412]
  SJ2017_3562: Ubiquinol-cytochrome c reductase cytochrome c1 subunit PetC [K00413]
  SJ2017_2059: cytochrome c oxidase cbb3-type subunit I [K00404; EC 7.1.1.9]
  SJ2017_2058: cytochrome c oxidase cbb3-type subunit II [K00405]
  SJ2017_2057: cytochrome c oxidase cbb3-type subunit IV [K00407]
  SJ2017_2056: Cbb3-type cytochrome c oxidase subunit [K00406]
  SJ2017_3009: cytochrome d terminal oxidase subunit 1 [K00425; EC 7.1.1.7]
  SJ2017_3008: cytochrome d ubiquinol oxidase subunit II [K00426; EC 7.1.1.7]
  SJ2017_3007: Cyd operon protein YbgT [K00424; EC 7.1.1.7]
  SJ2017_3591: outer membrane channel protein TolC [K12340]
  SJ2017_1329: sugar transporter [K01991]
  SJ2017_1430: sugar transporter [K01991]
  SJ2017_1738: protein tyrosine phosphatase [K25307; EC 3.1.3.48]
  SJ2017_0065: UDP-N-acetylglucosamine 2-epimerase [K01791; EC 5.1.3.14]
  SJ2017_3472: Endoglucanase D [K01179; EC 3.2.1.4]
  SJ2017_2963: flagellar biosynthesis anti-sigma factor FlgM [K02398]
  SJ2017_0290: hypothetical protein [K02398]

Name of this pathway: Two-component system - Shewanella japonica
KEGG pathway sja02020
Class: Environmental Information Processing > Signal transduction
